Aminoacyl-tRNA biosynthesis - Candidatus Malacoplasma girerdii
KEGG pathway mgj00970
Organism: Candidatus Malacoplasma girerdii (Prokaryotes > Bacteria > Mycoplasmatota > Malacoplasma)
The steps and any description are KEGG's general ones. This genome's genes are matched to them by orthology.
Only part of this genome's gene assignments is listed here.
Class: Genetic Information Processing > Translation

Reactions
  L-Tyrosine => L-Tyrosyl-tRNA(Tyr). ATP + L-Tyrosine + tRNA(Tyr) <=> AMP + Diphosphate + L-Tyrosyl-tRNA(Tyr) (R02918, EC 6.1.1.1). Catalysed by tyrosyl-tRNA synthetase: tyrS (MGM1_3170).
  L-Alanine => L-Alanyl-tRNA. ATP + L-Alanine + tRNA(Ala) <=> AMP + Diphosphate + L-Alanyl-tRNA (R03038, EC 6.1.1.7). Catalysed by alanyl-tRNA synthetase: alaS (MGM1_4050).
  L-Arginine => L-Arginyl-tRNA(Arg). ATP + L-Arginine + tRNA(Arg) <=> AMP + Diphosphate + L-Arginyl-tRNA(Arg) (R03646, EC 6.1.1.19). Catalysed by arginyl-tRNA synthetase: argS (MGM1_1300).
  L-Asparagine => L-Asparaginyl-tRNA(Asn). ATP + L-Asparagine + tRNA(Asn) <=> AMP + Diphosphate + L-Asparaginyl-tRNA(Asn) (R03648, EC 6.1.1.22). Catalysed by asparaginyl-tRNA synthetase: asnS (MGM1_2000).
  L-Asparaginyl-tRNA(Asn) => L-Aspartyl-tRNA(Asn). L-Asparaginyl-tRNA(Asn) + L-Glutamate + Orthophosphate + ADP <=> L-Aspartyl-tRNA(Asn) + L-Glutamine + ATP + H2O (R04212, EC 6.3.5.6). Catalysed by aspartyl-tRNA(Asn)/glutamyl-tRNA(Gln) amidotransferase subunit A: gatA (MGM1_2620); aspartyl-tRNA(Asn)/glutamyl-tRNA(Gln) amidotransferase subunit B: gatB (MGM1_2630).
  L-Cysteine => L-Cysteinyl-tRNA(Cys). ATP + L-Cysteine + tRNA(Cys) <=> AMP + Diphosphate + L-Cysteinyl-tRNA(Cys) (R03650, EC 6.1.1.16). Catalysed by cysteinyl-tRNA synthetase: cysS (MGM1_1370).
  Glutaminyl-tRNA => L-Glutamyl-tRNA(Gln). Glutaminyl-tRNA + L-Glutamate + Orthophosphate + ADP <=> L-Glutamyl-tRNA(Gln) + L-Glutamine + ATP + H2O (R03905, EC 6.3.5.7). Catalysed by aspartyl-tRNA(Asn)/glutamyl-tRNA(Gln) amidotransferase subunit A: gatA; aspartyl-tRNA(Asn)/glutamyl-tRNA(Gln) amidotransferase subunit B: gatB.
  Glycine => Glycyl-tRNA(Gly). ATP + Glycine + tRNA(Gly) <=> AMP + Diphosphate + Glycyl-tRNA(Gly) (R03654, EC 6.1.1.14). Catalysed by glycyl-tRNA synthetase: grs1 (MGM1_5300).
  L-Histidine => L-Histidyl-tRNA(His). ATP + L-Histidine + tRNA(His) <=> AMP + Diphosphate + L-Histidyl-tRNA(His) (R03655, EC 6.1.1.21). Catalysed by histidyl-tRNA synthetase: hisS (MGM1_2230).
  L-Isoleucine => L-Isoleucyl-tRNA(Ile). ATP + L-Isoleucine + tRNA(Ile) <=> AMP + Diphosphate + L-Isoleucyl-tRNA(Ile) (R03656, EC 6.1.1.5). Catalysed by isoleucyl-tRNA synthetase: ileS (MGM1_4410).
  L-Leucine => L-Leucyl-tRNA. ATP + L-Leucine + tRNA(Leu) <=> AMP + Diphosphate + L-Leucyl-tRNA (R03657, EC 6.1.1.4). Catalysed by leucyl-tRNA synthetase: leuS (MGM1_1780).
  L-Lysine => L-Lysyl-tRNA. ATP + L-Lysine + tRNA(Lys) <=> AMP + Diphosphate + L-Lysyl-tRNA (R03658, EC 6.1.1.6). Catalysed by lysyl-tRNA synthetase, class II: lysU (MGM1_3920).
  L-Methionine => L-Methionyl-tRNA. ATP + L-Methionine + tRNA(Met) <=> AMP + Diphosphate + L-Methionyl-tRNA (R03659, EC 6.1.1.10). Catalysed by methionyl-tRNA synthetase: metG (MGM1_5640).
  L-Methionyl-tRNA + 10-Formyltetrahydrofolate <=> Tetrahydrofolate + N-Formylmethionyl-tRNA (R03940, EC 2.1.2.9). Catalysed by methionyl-tRNA formyltransferase: fmt (MGM1_2430).
  L-Phenylalanine => L-Phenylalanyl-tRNA(Phe). ATP + L-Phenylalanine + tRNA(Phe) <=> AMP + Diphosphate + L-Phenylalanyl-tRNA(Phe) (R03660, EC 6.1.1.20). Catalysed by phenylalanyl-tRNA synthetase alpha chain: pheS (MGM1_0480); phenylalanyl-tRNA synthetase beta chain: pheT (MGM1_0490).
  L-Proline => L-Prolyl-tRNA(Pro). ATP + L-Proline + tRNA(Pro) <=> AMP + Diphosphate + L-Prolyl-tRNA(Pro) (R03661, EC 6.1.1.15). Catalysed by prolyl-tRNA synthetase: proS (MGM1_4640).
  L-Serine => L-Seryl-tRNA(Ser). ATP + L-Serine + tRNA(Ser) <=> AMP + Diphosphate + L-Seryl-tRNA(Ser) (R03662, EC 6.1.1.11). Catalysed by seryl-tRNA synthetase: serS (MGM1_4830).
  L-Threonine => L-Threonyl-tRNA(Thr). ATP + L-Threonine + tRNA(Thr) <=> AMP + Diphosphate + L-Threonyl-tRNA(Thr) (R03663, EC 6.1.1.3). Catalysed by threonyl-tRNA synthetase: thrS (MGM1_2070).
  L-Tryptophan => L-Tryptophanyl-tRNA(Trp). ATP + L-Tryptophan + tRNA(Trp) <=> AMP + Diphosphate + L-Tryptophanyl-tRNA(Trp) (R03664, EC 6.1.1.2). Catalysed by tryptophanyl-tRNA synthetase: trpS (MGM1_3900).
  L-Valine => L-Valyl-tRNA(Val). ATP + L-Valine + tRNA(Val) <=> AMP + Diphosphate + L-Valyl-tRNA(Val) (R03665, EC 6.1.1.9). Catalysed by valyl-tRNA synthetase: valS (MGM1_2740).
  L-Aspartate => L-Aspartyl-tRNA(Asp). tRNA(Asp) + L-Aspartate + ATP <=> L-Aspartyl-tRNA(Asp) + Diphosphate + AMP (R05577, EC 6.1.1.12). Catalysed by aspartyl-tRNA synthetase: aspS (MGM1_2220).
  L-Glutamate => L-Glutamyl-tRNA(Glu). tRNA(Glu) + L-Glutamate + ATP <=> L-Glutamyl-tRNA(Glu) + Diphosphate + AMP (R05578, EC 6.1.1.17). Catalysed by glutamyl-tRNA synthetase: glnS (MGM1_4180).
  L-Serine => L-Seryl-tRNA(Sec). ATP + L-Serine + tRNA(Sec) <=> AMP + Diphosphate + L-Seryl-tRNA(Sec) (R08218, EC 6.1.1.11). Catalysed by seryl-tRNA synthetase: serS.

Other genes on the map
  MGM1_4980: tRNA Asn [K14220]
  MGM1_6040: tRNA Asp [K14221]
  MGM1_5150: tRNA Cys [K14222]
  MGM1_2190: tRNA Gln [K14223]
  MGM1_4990: tRNA Glu [K14224]
  MGM1_2550: tRNA His [K14226]
  MGM1_5460: tRNA Ile [K14227]
  MGM1_6050: tRNA Phe [K14231]
  MGM1_5990: tRNA Pro [K14232]
  MGM1_4900: tRNA Trp [K14235]
  MGM1_2200: tRNA Tyr [K14236]
  MGM1_1610: tRNA Sec [K14238]
